Organism: Lactuca sativa
Source: MapMan bin assignment (PLAZA 5.0)

Genes assigned to this bin (2):
- Lsat_1_v5_gn_3_23440
- Lsat_1_v5_gn_3_23460

MapMan bin: RNA biosynthesis > RNA polymerase III-dependent transcription > TFIIIe transcription factor complex > component RPC34
Identifier: 15.4.5.2
Parent bin: RNA biosynthesis > RNA polymerase III-dependent transcription > TFIIIe transcription factor complex
